Regulon: OMERI07G16640 targets
Species: Oryza meridionalis
Database: PlantRegMap
Method: promoter scan with the factor's binding motif, no further support

Genes with the motif in their promoter (425):
NCRNA_113, NCRNA_1155, NCRNA_249, NCRNA_324, NCRNA_429, NCRNA_7072, NCRNA_7100, NCRNA_744, NCRNA_920, OMERI01G00590, OMERI01G01100, OMERI01G01280, OMERI01G01540, OMERI01G02090, OMERI01G02120, OMERI01G02420, OMERI01G03510, OMERI01G04200, OMERI01G04320, OMERI01G04560, OMERI01G05410, OMERI01G05470, OMERI01G08080, OMERI01G08490, OMERI01G08680,
OMERI01G09980, OMERI01G10120, OMERI01G11790, OMERI01G12230, OMERI01G14910, OMERI01G15330, OMERI01G16160, OMERI01G16310, OMERI01G17270, OMERI01G17290, OMERI01G17390, OMERI01G17420, OMERI01G17430, OMERI01G17870, OMERI01G19310, OMERI01G19870, OMERI01G21660, OMERI01G23710, OMERI01G24490, OMERI01G26600, OMERI01G26840, OMERI01G27240, OMERI01G28650, OMERI01G29010, OMERI01G29250,
OMERI01G29280, OMERI01G29780, OMERI01G30270, OMERI01G30490, OMERI01G31440, OMERI01G31660, OMERI01G33460, OMERI01G34210, OMERI01G34870, OMERI01G35380, OMERI01G35390, OMERI01G35890, OMERI01G36360, OMERI01G36460, OMERI01G37250, OMERI01G38190, OMERI01G38380, OMERI01G38940, OMERI01G40790, OMERI01G42170, OMERI02G00100, OMERI02G00250, OMERI02G00850, OMERI02G00930, OMERI02G01280,
OMERI02G01830, OMERI02G02040, OMERI02G03750, OMERI02G06670, OMERI02G07290, OMERI02G10200, OMERI02G10400, OMERI02G11690, OMERI02G11700, OMERI02G13130, OMERI02G13820, OMERI02G15340, OMERI02G15380, OMERI02G16060, OMERI02G16920, OMERI02G18250, OMERI02G19490, OMERI02G19800, OMERI02G20570, OMERI02G21360, OMERI02G22120, OMERI02G22790, OMERI02G23170, OMERI02G24930, OMERI02G24940,
OMERI02G26210, OMERI02G26850, OMERI02G29570, OMERI02G29630, OMERI02G30280, OMERI02G30310, OMERI02G31430, OMERI02G32000, OMERI02G32530, OMERI02G34490, OMERI02G34590, OMERI02G35130, OMERI02G36200, OMERI03G00730, OMERI03G01280, OMERI03G02410, OMERI03G03070, OMERI03G03580, OMERI03G04310, OMERI03G04770, OMERI03G05710, OMERI03G06700, OMERI03G06750, OMERI03G07300, OMERI03G08010,
OMERI03G09940, OMERI03G09960, OMERI03G11830, OMERI03G11840, OMERI03G12000, OMERI03G12220, OMERI03G12590, OMERI03G13700, OMERI03G13760, OMERI03G14040, OMERI03G14190, OMERI03G14230, OMERI03G14750, OMERI03G15090, OMERI03G15890, OMERI03G17920, OMERI03G17950, OMERI03G18980, OMERI03G20150, OMERI03G20200, OMERI03G20400, OMERI03G21660, OMERI03G21890, OMERI03G22720, OMERI03G22830,
OMERI03G23810, OMERI03G23970, OMERI03G24750, OMERI03G24870, OMERI03G26150, OMERI03G26170, OMERI03G26680, OMERI03G26700, OMERI03G27720, OMERI03G28750, OMERI03G28920, OMERI03G29000, OMERI03G29640, OMERI03G30250, OMERI03G30750, OMERI03G31260, OMERI03G31720, OMERI03G32660, OMERI03G32800, OMERI03G32820, OMERI03G33020, OMERI03G33530, OMERI03G34480, OMERI03G34580, OMERI03G35230,
OMERI03G35260, OMERI03G35590, OMERI03G36460, OMERI03G36600, OMERI03G37800, OMERI04G01400, OMERI04G01550, OMERI04G01990, OMERI04G02550, OMERI04G02620, OMERI04G02710, OMERI04G02760, OMERI04G06590, OMERI04G08190, OMERI04G08570, OMERI04G09990, OMERI04G10250, OMERI04G11590, OMERI04G12000, OMERI04G13280, OMERI04G13570, OMERI04G14070, OMERI04G15710, OMERI04G16390, OMERI04G16400,
OMERI04G17140, OMERI04G17590, OMERI04G17840, OMERI04G20640, OMERI04G21740, OMERI04G22230, OMERI04G22380, OMERI04G22600, OMERI04G26230, OMERI05G01050, OMERI05G01080, OMERI05G01160, OMERI05G01270, OMERI05G01590, OMERI05G01600, OMERI05G01670, OMERI05G01690, OMERI05G01900, OMERI05G02310, OMERI05G02910, OMERI05G02920, OMERI05G03550, OMERI05G04050, OMERI05G05680, OMERI05G06030,
OMERI05G06240, OMERI05G06940, OMERI05G06960, OMERI05G07260, OMERI05G08300, OMERI05G08510, OMERI05G10360, OMERI05G11160, OMERI05G11450, OMERI05G11840, OMERI05G13000, OMERI05G13480, OMERI05G14730, OMERI05G15960, OMERI05G16120, OMERI05G16600, OMERI05G19390, OMERI05G19880, OMERI05G20170, OMERI05G20210, OMERI05G24110, OMERI06G00070, OMERI06G01670, OMERI06G01980, OMERI06G02940,
OMERI06G03030, OMERI06G03230, OMERI06G03240, OMERI06G06170, OMERI06G06300, OMERI06G06390, OMERI06G06400, OMERI06G07310, OMERI06G07850, OMERI06G08550, OMERI06G08790, OMERI06G08920, OMERI06G09040, OMERI06G09300, OMERI06G10590, OMERI06G11090, OMERI06G11270, OMERI06G11330, OMERI06G11630, OMERI06G12810, OMERI06G13230, OMERI06G13240, OMERI06G13260, OMERI06G15020, OMERI06G15640,
OMERI06G16870, OMERI06G18400, OMERI06G18580, OMERI06G18970, OMERI06G22400, OMERI06G22690, OMERI06G23540, OMERI06G24690, OMERI06G24860, OMERI06G26090, OMERI06G28220, OMERI07G00630, OMERI07G01630, OMERI07G02070, OMERI07G03660, OMERI07G03860, OMERI07G04390, OMERI07G04400, OMERI07G05310, OMERI07G05390, OMERI07G06050, OMERI07G06070, OMERI07G06220, OMERI07G06320, OMERI07G08870,
OMERI07G08950, OMERI07G12400, OMERI07G12410, OMERI07G12530, OMERI07G14510, OMERI07G14650, OMERI07G15000, OMERI07G17110, OMERI07G17170, OMERI07G17960, OMERI07G18240, OMERI07G19960, OMERI07G21440, OMERI07G21820, OMERI07G22210, OMERI07G22870, OMERI08G00120, OMERI08G00230, OMERI08G01420, OMERI08G02530, OMERI08G02580, OMERI08G02600, OMERI08G03300, OMERI08G04390, OMERI08G06630,
OMERI08G06700, OMERI08G06970, OMERI08G08200, OMERI08G08370, OMERI08G09470, OMERI08G11090, OMERI08G11360, OMERI08G11790, OMERI08G12090, OMERI08G12480, OMERI08G13130, OMERI08G13160, OMERI08G13390, OMERI08G13590, OMERI08G13650, OMERI08G14180, OMERI08G14780, OMERI08G15650, OMERI09G01800, OMERI09G02310, OMERI09G02320, OMERI09G02590, OMERI09G03200, OMERI09G03270, OMERI09G03280,
OMERI09G03910, OMERI09G03930, OMERI09G03950, OMERI09G04640, OMERI09G06760, OMERI09G07030, OMERI09G08960, OMERI09G09540, OMERI09G09790, OMERI09G10020, OMERI09G12360, OMERI09G12500, OMERI09G14670, OMERI09G14900, OMERI10G00200, OMERI10G00210, OMERI10G00490, OMERI10G00930, OMERI10G01390, OMERI10G02270, OMERI10G03160, OMERI10G03600, OMERI10G04580, OMERI10G04930, OMERI10G04940,
OMERI10G05330, OMERI10G06040, OMERI10G06060, OMERI10G06070, OMERI10G09500, OMERI10G09820, OMERI10G10060, OMERI10G10740, OMERI10G10960, OMERI10G11600, OMERI10G11720, OMERI10G12080, OMERI10G12090, OMERI10G12270, OMERI10G12790, OMERI10G13390, OMERI10G13910, OMERI11G00510, OMERI11G02680, OMERI11G03030, OMERI11G03360, OMERI11G03570, OMERI11G07900, OMERI11G08530, OMERI11G08700,
OMERI11G09610, OMERI11G11000, OMERI11G11060, OMERI11G11080, OMERI11G11860, OMERI11G12390, OMERI11G13850, OMERI11G14050, OMERI11G15260, OMERI11G15760, OMERI11G16820, OMERI11G16920, OMERI11G17390, OMERI11G17580, OMERI11G18120, OMERI11G19010, OMERI12G02070, OMERI12G02720, OMERI12G03880, OMERI12G04510, OMERI12G11290, OMERI12G11790, OMERI12G12440, OMERI12G14370, TRNA_446
